Organism: Chthoniobacter flavus Ellin428. Proteins placed by automatic annotation (unreviewed entries).

Sub-pathway: L-threonine from L-aspartate
Step 1 of 5: aspartate kinase (EC 2.7.2.4). Genes: CfE428DRAFT_1708 (B4CYH0)
  L-aspartate + ATP = 4-phospho-L-aspartate + ADP [RHEA:23776]
Step 2 of 5: aspartate-semialdehyde dehydrogenase (EC 1.2.1.11). Genes: asd (CfE428DRAFT_5395, B4D905)
  L-aspartate 4-semialdehyde + phosphate + NADP(+) = 4-phospho-L-aspartate + NADPH + H(+) [RHEA:24284]
Step 3 of 5: homoserine dehydrogenase (EC 1.1.1.3). Genes: CfE428DRAFT_1699 (B4CYG1)
  L-homoserine + NADP(+) = L-aspartate 4-semialdehyde + NADPH + H(+) [RHEA:15761]
Step 4 of 5: homoserine kinase (EC 2.7.1.39). Genes: thrB (CfE428DRAFT_2912, B4D1X4)
  L-homoserine + ATP = O-phospho-L-homoserine + ADP + H(+) [RHEA:13985]
Step 5 of 5: threonine synthase (EC 4.2.3.1). Genes: CfE428DRAFT_1700 (B4CYG2)
  O-phospho-L-homoserine + H2O = L-threonine + phosphate [RHEA:10840]

Pathway: L-threonine biosynthesis (amino-acid biosynthesis) in Chthoniobacter flavus Ellin428.
